Organism: Aptenodytes patagonicus. Proteins placed by automatic annotation (unreviewed entries).

Member: thymidylate synthase (EC 2.1.1.45). Genes: Tyms (FQA23_0006290, A0A8J4KXV4)
  dUMP + (6R)-5,10-methylene-5,6,7,8-tetrahydrofolate = 7,8-dihydrofolate + dTMP [RHEA:12104]

Pathway: dTTP biosynthesis (pyrimidine metabolism) in Aptenodytes patagonicus.
